Pentose phosphate pathway in Natronococcus occultus SP4
Subsystem of KBase model GCF_000328685.1, a genome-scale metabolic model of Natronococcus occultus SP4. It holds 15 reactions and 15 genes.
The model file names no subsystems; reactions are grouped by the subsystem or pathway that their identifiers have in BiGG, VMH, KEGG or MetaCyc, so a group may be only a fragment of its pathway.

1. beta-D-Glucose:NAD+ 1-oxoreductase (rxn01108_c0), EC 1.1.1.118, 1.1.1.47
   NAD + beta-D-Glucose <-> NADH + H+ + Gluconolactone  (cytosol)
   Genes: NATOC_RS06960 and NATOC_RS12195

2. beta-D-Glucose:NADP+ 1-oxoreductase (rxn01109_c0), EC 1.1.1.119, 1.1.1.47
   NADP + beta-D-Glucose <-> NADPH + H+ + Gluconolactone  (cytosol)
   Genes: NATOC_RS12195 and NATOC_RS06960

3. D-Glucono-1,5-lactone lactonohydrolase (rxn01107_c0), EC 3.1.1.17
   H2O + Gluconolactone -> H+ + GLCN  (cytosol)

4. D-gluconate hydro-lyase (2-dehydro-3-deoxy-D-gluconate-forming) (rxn01121_c0), EC 4.2.1.140, 4.2.1.39
   GLCN -> H2O + 2-keto-3-deoxygluconate  (cytosol)
   Genes: NATOC_RS12200 and dgoD and dgoD and NATOC_RS15075

5. ATP:2-dehydro-3-deoxy-D-gluconate 6-phosphotransferase (rxn01123_c0), EC 2.7.1.178, 2.7.1.45
   ATP + 2-keto-3-deoxygluconate <-> ADP + H+ + 2-Keto-3-deoxy-6-phosphogluconate  (cytosol)
   Genes: kdgK1 and NATOC_RS12510

6. 2-dehydro-3-deoxy-D-gluconate-6-phosphate D-glyceraldehyde-3-phosphate-lyase (rxn03884_c0), EC 4.1.2.-, 4.1.2.14
   2-Keto-3-deoxy-6-phosphogluconate <-> Pyruvate + Glyceraldehyde3-phosphate  (cytosol)
   Genes: NATOC_RS12190

7. 2-deoxy-D-ribose-5-phosphate acetaldehyde-lyase (D-glyceraldehyde-3-phosphate-forming) (rxn00784_c0), EC 4.1.2.4
   deoxyribose-5-phosphate <-> Acetaldehyde + Glyceraldehyde3-phosphate  (cytosol)
   Genes: deoC

8. D-Gluconate:(acceptor) 2-oxidoreductase (rxn01279_c0), EC 1.1.99.3
   FAD + H+ + GLCN <-> 2-Dehydro-D-gluconate + FADH2  (cytosol)
   Genes: NATOC_RS13805 or NATOC_RS13800

9. ATP:D-Gluconate 6-phosphotransferase (rxn01275_c0), EC 2.7.1.12
   ATP + GLCN -> ADP + H+ + 6-Phospho-D-gluconate  (cytosol)

10. 6-Phospho-D-gluconate:NADP+ 2-oxidoreductase (decarboxylating) (rxn01115_c0), EC 1.1.1.351, 1.1.1.44
   NADP + 6-Phospho-D-gluconate -> NADPH + CO2 + D-Ribulose5-phosphate  (cytosol)
   Genes: gnd

11. D-ribose-5-phosphate aldose-ketose-isomerase (rxn00777_c0), EC 5.3.1.6
   ribose-5-phosphate <-> D-Ribulose5-phosphate  (cytosol)
   Genes: rpiA

12. ATP:D-ribose 5-phosphotransferase (rxn00772_c0), EC 2.7.1.15
   ATP + D-Ribose <-> ADP + H+ + ribose-5-phosphate  (cytosol)
   Genes: NATOC_RS01895

13. ATP:D-ribose-5-phosphate diphosphotransferase (rxn00770_c0), EC 2.7.6.1
   ATP + ribose-5-phosphate <-> AMP + H+ + PRPP  (cytosol)
   Genes: NATOC_RS00340

14. Deoxyribokinase (rxn01987_c0), EC 2.7.1.15
   ADP + H+ + deoxyribose-5-phosphate <-> ATP + Thyminose  (cytosol)
   Genes: NATOC_RS01895

15. sedoheptulose-7-phosphate:D-glyceraldehyde-3-phosphate glyceronetransferase (rxn01333_c0), EC 2.2.1.2
   D-fructose-6-phosphate + D-Erythrose4-phosphate -> Glyceraldehyde3-phosphate + Sedoheptulose7-phosphate  (cytosol)